Haecon_GEMv0.1 (haecon-GEM): Steroid metabolism
Organism: Haemonchus contortus
17 reactions and 11 genes.

1. MAR01924
   cholesterol + STAR -> cholesterol-STAR  (cytosol)
   Genes: V3C99_000085 or V3C99_001743 or V3C99_005284
   Evidence: PMID 15897605

2. MAR01926
   cholesterol-STAR -> cholesterol + STAR  (mitochondria)
   Evidence: PMID 16973755

3. MAR01927, EC 1.14.13.-
   cholesterol + H+ + NADPH + O2 -> 22beta-hydroxycholesterol + H2O + NADP+  (mitochondria)
   Genes: V3C99_015162 or V3C99_015176
   Evidence: PMID 9578606, 3024157

4. MAR01931, EC 1.1.1.21
   H+ + isocaproic-aldehyde + NADPH -> 4-methylpentan-1-ol + NADP+  (cytosol)
   Genes: V3C99_003685 or V3C99_015533
   Evidence: PMID 8645003

5. 11-deoxycorticosterone,reduced ferredoxin:oxygen oxidoreductase (11-hydroxylating), EC 1.14.15.4
   11-deoxycorticosterone + 2 H+ + O2 + 2 reduced ferredoxin -> corticosterone + H2O + 2 oxidized ferredoxin  (cytosol)
   Genes: V3C99_012602

6. 17alpha,21-dihydroxypregnenolone:oxygen oxidoreductase (11-hydroxylating), EC 1.14.15.4
   17alpha,21-dihydroxypregnenolone + 2 H+ + O2 + 2 reduced ferredoxin -> 11beta,17alpha,21-trihydroxypregnenolone + H2O + 2 oxidized ferredoxin  (cytosol)
   Genes: V3C99_012602

7. steroid,reduced-adrenal-ferredoxin:oxygen oxidoreductase (11-hydroxylating), EC 1.14.15.4
   17alpha-hydroxyprogesterone + H+ + NADPH + O2 -> 21-deoxycortisol + H2O + NADP+  (cytosol)
   Genes: V3C99_012602

8. 5alpha-pregnane-3,20-dione:NADP+ delta4-oxidoreductase, EC 1.3.1.30
   5alpha-pregnane-3,20-dione + NADP+ <-> H+ + NADPH + progesterone  (cytosol)
   Genes: V3C99_003103 or V3C99_016023

9. progesterone,reduced ferredoxin:oxygen oxidoreductase (11-hydroxylating), EC 1.14.15.4
   H+ + NADPH + O2 + progesterone -> 11beta-hydroxyprogesterone + H2O + NADP+  (cytosol)
   Genes: V3C99_012602

10. MAR02009, EC 1.14.15.4
   11-deoxycorticosterone + H+ + NADPH + O2 -> corticosterone + H2O + NADP+  (mitochondria)
   Genes: V3C99_012602
   Evidence: PMID 2592361, 1741400

11. MAR02010, EC 1.14.15.5
   corticosterone + H+ + NADPH + O2 -> 18-hydroxycorticosterone + H2O + NADP+  (mitochondria)
   Genes: V3C99_012602
   Evidence: PMID 2592361, 2256920

12. MAR02011, EC 1.14.15.5
   18-hydroxycorticosterone + H+ + NADPH + O2 -> aldosterone + 2 H2O + NADP+  (mitochondria)
   Genes: V3C99_012602
   Evidence: PMID 2592361, 2256920

13. MAR07934, EC 1.14.15.5
   11-deoxycorticosterone + H+ + NADPH + 2 O2 -> aldosterone + 2 H2O + NADP+  (mitochondria)
   Genes: V3C99_012602

14. Estradiol-17beta:NAD+ 17-oxidoreductase, EC 1.1.1.62, 1.1.1.64
   estrone + H+ + NADH -> estradiol-17beta + NAD+  (endoplasmic reticulum)
   Genes: V3C99_005349

15. ESTRr
   estradiol-17beta + H+ + NADPH + O2 -> estriol + H2O + NADP+  (endoplasmic reticulum)

16. 17-beta-estradiol 17-dehydrogenase, EC 1.1.1.62
   estrone + H+ + NADPH -> estradiol-17beta + NADP+  (endoplasmic reticulum)
   Genes: V3C99_005349
   Evidence: PMID 19027824

17. ESTR2r, EC 6.2.1.2
   16alpha-hydroxyestrone + H+ + NADH -> estriol + NAD+  (endoplasmic reticulum)